Aspartate biosynthesis I

Organism: Eragrostis curvula
Source: Plant Reactome R-ECU-1119281; GO: L-aspartate biosynthetic process (GO:0006532)

Inferred computationally, by protein orthology, from the curated rice pathway; names of forms and residue numbers follow that pathway's proteins.

Parent pathway: Amino acid biosynthesis

Steps:

1. Aspartate aminotransferase
Inputs: L-Glu + OA
Outputs: L-Asp + 2OG
Takes place in: cytosol
Enzyme or catalyst: aspartate transaminase, L-aspartate:2-oxoglutarate transaminase activity (EC 2.6.1.1)
Where:
  L-Glu = L-glutamate(1-)
  OA = oxaloacetate(2-)
  L-Asp = L-aspartate(1-)
  2OG = 2-oxoglutarate(2-)
  aspartate transaminase = any of EJB05_24993, EJB05_19403, EJB05_16900, Homologues of aspartate transaminase, Homologues of aminotransferase (LOC_Os01g65090)
  Homologues of aspartate transaminase = any of EJB05_41183, EJB05_53244
  Homologues of aminotransferase (LOC_Os01g65090) = any of EJB05_18279, EJB05_18297
Follows, from another pathway: Asparaginase (in Asparagine degradation I)
Leads on, in another pathway, to: Formation of L-Asn catalyzed by asparagine synthase (in Asparagine biosynthesis)

Genes (7): EJB05_16900, EJB05_18279, EJB05_18297, EJB05_19403, EJB05_24993, EJB05_41183, EJB05_53244